# Cell cycle organisation > organellar DNA replication

Organism: Medicago truncatula
Source: MapMan bin assignment (PLAZA 5.0)

Cell cycle organisation > organellar DNA replication > DNA polymerase (POP) (3):
Medtr3g050110, Medtr3g050140, Medtr5g092100

Cell cycle organisation > organellar DNA replication > DNA primase and helicase (TWINKLE) (1):
Medtr2g031620

Cell cycle organisation > organellar DNA replication > DNA gyrase complex (2):
- Medtr1g031690
- Medtr7g089790

Cell cycle organisation > organellar DNA replication > type-Ia DNA topoisomerase (4):
Medtr1g009570, Medtr2g066840, Medtr1g009315, Medtr0245s0010

Cell cycle organisation > organellar DNA replication > single-stranded DNA (ssDNA) maintenance (5):
Medtr1g021080, Medtr1g070840, Medtr1g083740, Medtr4g111750, Medtr6g092780

Cell cycle organisation > organellar DNA replication > RNA primer removal (2):
- Medtr6g033525
- Medtr4g087250

Cell cycle organisation > organellar DNA replication > DNA recombination (6):
Medtr7g116270, Medtr6g004130, Medtr4g035350, Medtr3g437110, Medtr8g468570, Medtr5g038560

Cell cycle organisation > organellar DNA replication > genome stability maintenance (10):
Medtr1g045670, Medtr2g039670, Medtr5g096560, Medtr7g090880, Medtr3g079900, Medtr2g100640, Medtr8g014670, Medtr8g461220, Medtr1g031140, Medtr4g126040

Identifier: 13.5
Parent bin: Cell cycle organisation
Child terms with annotated genes: Cell cycle organisation > organellar DNA replication > DNA polymerase (POP) (3); Cell cycle organisation > organellar DNA replication > DNA primase and helicase (TWINKLE) (1); Cell cycle organisation > organellar DNA replication > DNA gyrase complex (2); Cell cycle organisation > organellar DNA replication > type-Ia DNA topoisomerase (4); Cell cycle organisation > organellar DNA replication > single-stranded DNA (ssDNA) maintenance (5); Cell cycle organisation > organellar DNA replication > RNA primer removal (2); Cell cycle organisation > organellar DNA replication > DNA recombination (6); Cell cycle organisation > organellar DNA replication > genome stability maintenance (10)
